Membrane Metabolism in Streptomyces virginiae NRRL ISP 5094
Subsystem of EMBL GEMs Streptomyces virginiae NRRL ISP 5094, a genome-scale metabolic model of Streptomyces virginiae NRRL ISP 5094. It holds 12 reactions and 6 genes.
The model file names no subsystems; reactions are grouped by the subsystem or pathway that their identifiers have in BiGG, VMH, KEGG or MetaCyc, so a group may be only a fragment of its pathway.

reaction | equation | compartment | EC | gene rule | PMID
FASm220 | 3 H+ + (S)-Methylmalonyl-CoA + 2 NADPH + Arachidic acid -> CO2 + CoA + H2O + 2 NADP+ + Methyl behenic acid | cytosol | - | WP_051785300.1 | -
FASm240 | 3 H+ + (S)-Methylmalonyl-CoA + 2 NADPH + Methyl behenic acid -> CO2 + CoA + H2O + 2 NADP+ + Dimethyl lignoceric acid | cytosol | - | WP_051785300.1 | -
FASm260 | 3 H+ + (S)-Methylmalonyl-CoA + 2 NADPH + Dimethyl lignoceric acid -> CO2 + CoA + H2O + 2 NADP+ + Tri-methyl hexacosanoate | cytosol | - | WP_051785300.1 | -
FASm280 | 3 H+ + (S)-Methylmalonyl-CoA + 2 NADPH + Tri-methyl hexacosanoate -> CO2 + CoA + H2O + 2 NADP+ + Tetra-methyl octacosanoate | cytosol | - | WP_051785300.1 | -
PDIMAS | 2 H+ + 2 Tetra-methyl octacosanoate + Phthiocerol A -> 2 H2O + Phthiocerol dimycocerosate A (Mtb) | cytosol | - | WP_063761554.1 | -
ARACHTA | Acyl carrier protein + Arachidyl coenzyme A <-> CoA + Eicosanoyl-ACP (n-C20:0) | cytosol | - | - | -
PREPTHS | 14 H+ + 2 Malonyl-CoA + 2 (S)-Methylmalonyl-CoA + 10 NADPH + Eicosanoyl-ACP (n-C20:0) -> 2 CO2 + 4 CoA + 5 H2O + 10 NADP+ + Phthiocerol precursor bound ACP | cytosol | - | WP_030898719.1 and WP_030898771.1 and WP_037942470.1 and WP_051785300.1 | -
PREPHACPH | H2O + Phthiocerol precursor bound ACP -> Acyl carrier protein + H+ + Phthiocerol precursor | cytosol | - | WP_051785312.1 | -
PREPTTA | Acyl carrier protein + Phthiocerol precursor bound coenzyme A <-> CoA + Phthiocerol precursor bound ACP | cytosol | - | - | -
FACOALPREPH | ATP + CoA + Phthiocerol precursor -> AMP + Diphosphate + Phthiocerol precursor bound coenzyme A | cytosol | - | WP_063761554.1 | -
PHTHDLS | H+ + Phthiocerol precursor -> CO2 + Phthiodolone | cytosol | - | - | -
PHTHS | S-Adenosyl-L-methionine + NADPH + Phthiodolone -> S-Adenosyl-L-homocysteine + NADP+ + Phthiocerol A | cytosol | - | - | -

Genes: WP_063761554.1, WP_051785300.1, WP_051785312.1, WP_030898719.1, WP_030898771.1, WP_037942470.1